# External stimuli response > gravity

Organism: Citrus clementina
Source: MapMan bin assignment (PLAZA 5.0)

External stimuli response > gravity > sensing and signalling (11):
LOC18043421, Ciclev10010597m.g, LOC18036509, LOC18038239, LOC18043183, LOC18052962, LOC18037577, LOC18043293, LOC18039780, LOC18048780, LOC18050820

Identifier: 26.3
Parent bin: External stimuli response
Child terms with annotated genes: External stimuli response > gravity > sensing and signalling (11)
